Organism: Chlamydomonas reinhardtii
Source: MapMan bin assignment (PLAZA 5.0)

Genes assigned to this bin (1):
- CHLRE_03g145547v5 (uncharacterized protein)

MapMan bin: Lipid metabolism > fatty acid biosynthesis > fatty acid desaturation > electron supply > NADH:cytochrome-b5 reductase (CBR1)
Identifier: 5.1.7.1.1
Parent bin: Lipid metabolism > fatty acid biosynthesis > fatty acid desaturation > electron supply
